GMP biosynthesis in Streptomyces subrutilus

Class: Purine metabolism. Proteins placed by automatic annotation (unreviewed entries).

Sub-pathway: GMP from XMP (L-Gln route)
Step 1 of 1: GMP synthase (glutamine-hydrolyzing) (EC 6.3.5.2). Genes: guaA (BGK67_20275, A0A1E5PV14), guaA (CP968_13595, A0A5P2UJP9)
  XMP + L-glutamine + ATP + H2O = GMP + L-glutamate + AMP + diphosphate + 2 H(+) [RHEA:11680]
